Organism: Bergeriella denitrificans. Proteins placed by automatic annotation (unreviewed entries).

Sub-pathway: glutathione from L-cysteine and L-glutamate
Step 2 of 2: glutathione synthase (EC 6.3.2.3). Genes: gshB (NCTC10295_01460, A0A378UH39)
  gamma-L-glutamyl-L-cysteine + glycine + ATP = glutathione + ADP + phosphate + H(+) [RHEA:13557]

Pathway: glutathione biosynthesis (sulfur metabolism) in Bergeriella denitrificans.
